One subsystem of Gut microbiome atlas model msp_1121, a genome-scale metabolic model of unclassified Lachnospiraceae (metagenomic species pangenome msp_1121): 24 reactions.
The model file names no subsystems; reactions are grouped by the subsystem or pathway that their identifiers have in BiGG, VMH, KEGG or MetaCyc, so a group may be only a fragment of its pathway.

reaction | equation | compartment | EC | gene rule | PMID
ATP:oxaloacetate carboxy-lyase (transphosphorylating) | ATP + Oxaloacetate + H+ → ADP + CO2 + Phosphoenolpyruvate | cytosol | 4.1.1.49 | - | -
ATP:pyruvate O2-phosphotransferase | ADP + Phosphoenolpyruvate → ATP + Pyruvate | cytosol | 2.7.1.40 | - | -
pyruvate:thiamin diphosphate acetaldehydetransferase | Pyruvate + TPP + H+ → CO2 + 2-Hydroxyethyl-ThPP | cytosol | 1.2.4.1, 2.2.1.6, 4.1.1.1 | - | -
(S)-Lactate:NAD+ oxidoreductase | NADH + Pyruvate + H+ → NAD + L-Lactate | cytosol | 1.1.1.27 | - | -
pyruvate:ferredoxin 2-oxidoreductase (CoA-acetylating) | CoA + Pyruvate + 2 Oxidizedferredoxin → CO2 + Acetyl-CoA + 2 H+ + 2 Reducedferredoxin | cytosol | 1.2.7.1 | - | -
acetyl-CoA:enzyme N6-(dihydrolipoyl)lysine S-acetyltransferase | Acetyl-CoA + Dihydrolipoamide ⇌ CoA + S-Acetyldihydrolipoamide | cytosol | 2.3.1.12 | - | -
2-Phospho-D-glycerate hydro-lyase | 2-Phospho-D-glycerate ⇌ H2O + Phosphoenolpyruvate | cytosol | 4.2.1.11 | - | -
Ethanol:NADP+ oxidoreductase | NADP + Ethanol ⇌ NADPH + H+ + Acetaldehyde | cytosol | 1.1.1.2, 1.1.1.71 | - | -
Acetaldehyde:NAD+ oxidoreductase | H2O + NAD + Acetaldehyde → NADH + Acetate + 2 H+ | cytosol | 1.2.1.3, 1.2.1.5 | - | -
Ethanol:NAD+ oxidoreductase | NAD + Ethanol ⇌ NADH + H+ + Acetaldehyde | cytosol | 1.1.1.1, 1.1.1.71 | - | -
alpha-D-Glucose 1-phosphate 1,6-phosphomutase | Glucose-1-phosphate ⇌ D-glucose-6-phosphate | cytosol | 5.4.2.2, 5.4.2.5 | - | -
alpha-D-Glucose 6-phosphate ketol-isomerase | D-glucose-6-phosphate ⇌ beta-D-Glucose 6-phosphate | cytosol | 5.1.3.15, 5.3.1.9 | - | -
beta-D-Glucose 6-phosphate ketol-isomerase | beta-D-Glucose 6-phosphate ⇌ D-fructose-6-phosphate | cytosol | 5.3.1.9 | - | -
D-Glyceraldehyde-3-phosphate ketol-isomerase | Glyceraldehyde3-phosphate ⇌ Glycerone-phosphate | cytosol | 5.3.1.1 | - | -
D-Glyceraldehyde-3-phosphate:NAD+ oxidoreductase(phosphorylating) | NAD + Phosphate + Glyceraldehyde3-phosphate ⇌ NADH + 1,3-Bisphospho-D-glycerate | cytosol | 1.2.1.12, 1.2.1.13, 1.2.1.59 | - | -
ATP:3-phospho-D-glycerate 1-phosphotransferase | ADP + 1,3-Bisphospho-D-glycerate → ATP + H+ + 3-Phosphoglycerate | cytosol | 2.7.2.3 | - | -
2-Phospho-D-glycerate 2,3-phosphomutase | 2-Phospho-D-glycerate ⇌ 3-Phosphoglycerate | cytosol | 5.4.2.1, 5.4.2.4 | - | -
alpha-D-Glucose 1-epimerase | D-Glucose ⇌ beta-D-Glucose | cytosol | 5.1.3.3 | - | -
ATP:D-glucose 6-phosphotransferase | ATP + beta-D-Glucose → ADP + beta-D-Glucose 6-phosphate | cytosol | 2.7.1.1, 2.7.1.2 | - | -
Protein-N(pai)-phosphohistidine:sugar N(pai)-phosphotransferase | D-Glucose + H+ + Protein N-pros-phosphohistidine → D-glucose-6-phosphate + Protein histidine | cytosol | 2.7.1.69 | - | -
Protein-N(pai)-phosphohistidine:sugar N(pai)-phosphotransferase | H+ + Salicin + Protein N-pros-phosphohistidine → Salicin-6P + Protein histidine | cytosol | 2.7.1.69 | - | -
Salicin 6-phosphate glucohydrolase | H2O + Salicin-6P → beta-D-Glucose 6-phosphate + Saligenin | cytosol | 3.2.1.86 | - | -
Protein-N(pai)-phosphohistidine:sugar N(pai)-phosphotransferase | H+ + Ursin + Protein N-pros-phosphohistidine → Arbutin-6P + Protein histidine | cytosol | 2.7.1.69 | - | -
Arbutin 6-phosphate glucohydrolase | H2O + Arbutin-6P → Quinol + beta-D-Glucose 6-phosphate | cytosol | 3.2.1.86 | - | -

Subsystem: Glycolysis / Gluconeogenesis